One subsystem of AGORA2 Anaerotignum propionicum DSM 1682, a genome-scale metabolic model of Anaerotignum propionicum DSM 1682, version 2.01: 34 reactions and 12 genes.

1. (R)-2,3-Dihydroxy-3-methylpentanoate:NADP+ oxidoreductase, EC 1.1.1.86
   (R)-2,3-Dihydroxy-3-methylpentanoate + NADP+ <=> (R)-3-Hydroxy-3-methyl-2-oxopentanoate + H+ + NADPH  (cytosol)
   Genes: CPRO_RS03630

2. (S)-2-Aceto-2-hydroxybutanoate isomerase, EC 1.1.1.86, 5.4.99.3
   (S)-2-Aceto-2-hydroxybutanoate <=> (R)-3-Hydroxy-3-methyl-2-oxopentanoate  (cytosol)
   Genes: CPRO_RS03630

3. 3-hydroxyisobutyryl-CoA hydrolase, EC 3.1.2.4
   (S)-3-Hydroxyisobutyryl-CoA + H2O => 3-hydroxy-2-methylpropanoate + CoA + H+  (cytosol)

4. 3-hydroxyisobutyrate dehydrogenase, EC 1.1.1.31
   3-hydroxy-2-methylpropanoate + NAD+ => H+ + (S)-Methylmalonate semialdehyde + NADH  (cytosol)

5. (S)-Methylmalonate semialdehyde:NAD+ oxidoreductase (CoA-propanoylating), EC 1.2.1.27
   CoA + (S)-Methylmalonate semialdehyde + NAD+ => CO2 + NADH + Propanoyl-CoA  (cytosol)

6. dihydroxy-acid dehydratase (2,3-dihydroxy-3-methylbutanoate), EC 4.2.1.9
   (R)-2,3-Dihydroxy-3-methylbutanoate => 3-methyl-2-oxobutanoate + H2O  (cytosol)
   Genes: CPRO_RS04605

7. 3-methyl-2-oxobutanoate synthase, EC 2.3.3.13, 4.1.3.12
   3-Carboxy-3-hydroxy-4-methylpentanoate + CoA + H+ <=> 3-methyl-2-oxobutanoate + Acetyl-CoA + H2O  (cytosol)
   Genes: CPRO_RS04595

8. 2-oxoisovalerate dehydrogenase (acylating; 3-methyl-2-oxobutanoate), EC 1.2.1.25
   3-methyl-2-oxobutanoate + CoA + NAD+ => CO2 + isobutyryl-CoA(4-) + NADH  (cytosol)

9. acyl-CoA dehydrogenase (Isobutiryl-CoA), EC 1.3.8.1
   2 isobutyryl-CoA(4-) + O2 => 2 2-Methylprop-2-enoyl-CoA + 2 H2O  (cytosol)
   Genes: CPRO_RS02345 or CPRO_RS13725 or CPRO_RS10535

10. Valine Transaminase, EC 2.6.1.42, 2.6.1.6
   2-Oxoglutarate + L-valine <=> 3-methyl-2-oxobutanoate + L-glutamate  (cytosol)

11. Isoleucine Transaminase, EC 2.6.1.42
   2-Oxoglutarate + L-isoleucine <=> 3-methyl-2-oxopentanoate + L-glutamate  (cytosol)

12. 2-oxoisovalerate dehydrogenase (acylating; 3-methyl-2-oxopentanoate), EC 1.2.1.25
   3-methyl-2-oxopentanoate + CoA + NAD+ => 2-methylbutanoyl-CoA(4-) + CO2 + NADH  (cytosol)

13. (S)-2-methylbutanoyl-coa[c]:acceptor 2,3-oxidoreductase, EC 1.3.8.1, 1.3.8.7, 1.3.99.12
   2-methylbutanoyl-CoA(4-) + FAD <=> 2-methylcrotonoyl-CoA(4-) + FADH2  (cytosol)

14. (S)-2-methylbutanoyl-CoA:oxygen 2,3-oxidoreductase, EC 1.3.8.1
   2 2-methylbutanoyl-CoA(4-) + O2 => 2 2-methylcrotonoyl-CoA(4-) + 2 H2O  (cytosol)
   Genes: CPRO_RS10535 or CPRO_RS13725 or CPRO_RS02345

15. Leucine Transaminase, EC 2.6.1.42, 2.6.1.6, 2.6.1.67
   2-Oxoglutarate + L-leucine <=> 4-methyl-2-oxopentanoate + L-glutamate  (cytosol)

16. 2-oxoisovalerate dehydrogenase (acylating; 4-methyl-2-oxopentaoate), EC 1.2.1.25
   4-methyl-2-oxopentanoate + CoA + NAD+ <=> CO2 + Isovaleryl-CoA + NADH  (cytosol)

17. 3-Methylbutanoyl-CoA:(acceptor) 2,3-oxidoreductase, EC 1.3.8.4
   FAD + Isovaleryl-CoA <=> 3-methylbut-2-enoyl-CoA(4-) + FADH2  (cytosol)

18. Methylcrotonyl-CoA carboxylase, EC 6.4.1.4
   3-methylbut-2-enoyl-CoA(4-) + ATP + Bicarbonate <=> trans-3-methylglutaconyl-CoA(5-) + ADP + H+ + phosphate  (cytosol)

19. (S)-3-Hydroxy-3-methylglutaryl-CoA hydro-lyase, EC 4.2.1.18
   Hydroxymethylglutaryl-CoA <=> trans-3-methylglutaconyl-CoA(5-) + H2O  (cytosol)

20. Dihydroxy-acid dehydratase (2,3-dihydroxy-3-methylpentanoate), EC 4.2.1.9
   (R)-2,3-Dihydroxy-3-methylpentanoate => 3-methyl-2-oxopentanoate + H2O  (cytosol)
   Genes: CPRO_RS04605

21. 3-isopropylmalate dehydrogenase (EC 1.1.1.85)
   3-Carboxy-2-hydroxy-4-methylpentanoate + NAD+ <=> 3-Carboxy-4-methyl-2-oxopentanoate + H+ + NADH  (cytosol)
   Genes: CPRO_RS04580

22. 3-isopropylmalate dehydratase, EC 4.2.1.33
   3-Carboxy-2-hydroxy-4-methylpentanoate <=> 2-Isopropylmaleate + H2O  (cytosol)
   Genes: CPRO_RS04585 or CPRO_RS04590 or (CPRO_RS04585 and CPRO_RS04590)

23. 2-isopropylmalate hydratase, EC 4.2.1.33
   2-Isopropylmaleate + H2O <=> 3-Carboxy-3-hydroxy-4-methylpentanoate  (cytosol)
   Genes: CPRO_RS04585 or CPRO_RS04590 or (CPRO_RS04590 and CPRO_RS04585)

24. ketol-acid reductoisomerase (2,3-dihydroxy-3-methylbutanoate), EC 1.1.1.86
   (R)-2,3-Dihydroxy-3-methylbutanoate + NADP+ <=> (S)-2-Acetolactate + H+ + NADPH  (cytosol)
   Genes: CPRO_RS03630

25. 2-Acetolactate pyruvate-lyase (carboxylating), EC 2.2.1.6
   (S)-2-Acetolactate + Thiamine diphosphate <=> Hydroxy ethyl Thiamin diphosphate + Pyruvate  (cytosol)
   Genes: CPRO_RS03620 and CPRO_RS03625

26. (S)-2-Aceto-2-hydroxybutanoate pyruvate-lyase (carboxylating), EC 2.2.1.6
   2-Oxobutanoate + Hydroxy ethyl Thiamin diphosphate <=> (S)-2-Aceto-2-hydroxybutanoate + Thiamine diphosphate  (cytosol)
   Genes: CPRO_RS03625 and CPRO_RS03620

27. pyruvatethiamin diphosphate acetaldehydetransferase, EC 2.2.1.6
   H+ + Pyruvate + Thiamine diphosphate => CO2 + Hydroxy ethyl Thiamin diphosphate  (cytosol)
   Genes: (CPRO_RS03620 and CPRO_RS03625) or (unknown gene and CPRO_RS05090)

28. Lipoamide synthase, EC 1.2.4.1
   S-Acetyldihydrolipoamide + Thiamine diphosphate => Hydroxy ethyl Thiamin diphosphate + lipoamide  (cytosol)
   Genes: unknown gene and CPRO_RS05090

29. (S)-2-Acetolactate isomerase, EC 5.4.99.3, 1.1.1.86
   (S)-2-Acetolactate <=> 2-Oxo-3-hydroxyisovalerate  (cytosol)
   Genes: CPRO_RS03630

30. ketol-acid reductoisomerase (2,3-dihydroxy-3-methylbutanoate), EC 1.1.1.86
   (R)-2,3-Dihydroxy-3-methylbutanoate + NADP+ <=> 2-Oxo-3-hydroxyisovalerate + H+ + NADPH  (cytosol)
   Genes: CPRO_RS03630

31. Leucine oxidation by gut bacteria
   2 H2O + 3 L-leucine => CO2 + 2 Isocaproate + Isovalerate, 3-Methylbutanoate + 3 Ammonium  (cytosol)

32. 2-Methylacetyl-CoA thiolase, EC 2.3.1.16
   2-methylacetoacetyl-CoA(4-) + CoA => Acetyl-CoA + Propanoyl-CoA  (cytosol)

33. 3-oxoacid CoA-transferase (Succinyl-CoA: acetoacetate), EC 2.8.3.5
   Acetoacetate + Succinyl-CoA <=> Acetoacetyl-CoA + Succinate  (cytosol)

34. Valine oxidation by gut bacteria
   4 H2O + 5 L-valine => CO2 + H+ + 6 Isobutyrate, 2-Methylpropanoate + 5 Ammonium  (cytosol)

Genes: CPRO_RS03630, CPRO_RS04595, CPRO_RS03625, CPRO_RS03620, CPRO_RS05090, CPRO_RS10535, CPRO_RS13725, CPRO_RS02345, CPRO_RS04605, CPRO_RS04580, CPRO_RS04585, CPRO_RS04590

Subsystem: Valine, leucine, and isoleucine metabolism